Glutathione biosynthesis in Stylonychia lemnae

Class: Sulfur metabolism. Proteins placed by automatic annotation (unreviewed entries).

Sub-pathway: glutathione from L-cysteine and L-glutamate
Step 1 of 2: glutamate--cysteine ligase (EC 6.3.2.2). Genes: Contig7860.g8382 (STYLEM_3796, A0A078A041)
  L-cysteine + L-glutamate + ATP = gamma-L-glutamyl-L-cysteine + ADP + phosphate + H(+) [RHEA:13285]
Step 2 of 2: glutathione synthase (EC 6.3.2.3). Genes: Contig13598.g14505 (STYLEM_9925, A0A078AFA6)
  gamma-L-glutamyl-L-cysteine + glycine + ATP = glutathione + ADP + phosphate + H(+) [RHEA:13557]
